L-histidine biosynthesis in Pantoea rodasii

Class: Amino-acid biosynthesis. Proteins placed by automatic annotation (unreviewed entries).

Sub-pathway: L-histidine from 5-phospho-alpha-D-ribose 1-diphosphate
Step 1 of 9: ATP phosphoribosyltransferase (EC 2.4.2.17). Genes: hisG (PRCB_06830, A0A2M9WFZ7)
  1-(5-phospho-beta-D-ribosyl)-ATP + diphosphate = 5-phospho-alpha-D-ribose 1-diphosphate + ATP [RHEA:18473]
Step 3 of 9: phosphoribosyl-AMP cyclohydrolase (EC 3.5.4.19); phosphoribosyl-ATP diphosphatase (EC 3.6.1.31). Genes: hisI (PRCB_06865, A0A2M9WFZ4)
  1-(5-phospho-beta-D-ribosyl)-5'-AMP + H2O = 1-(5-phospho-beta-D-ribosyl)-5-[(5-phospho-beta-D-ribosylamino)methylideneamino]imidazole-4-carboxamide [RHEA:20049]
  1-(5-phospho-beta-D-ribosyl)-ATP + H2O = 1-(5-phospho-beta-D-ribosyl)-5'-AMP + diphosphate + H(+) [RHEA:22828]
Step 4 of 9: 1-(5-phosphoribosyl)-5-[(5-phosphoribosylamino)methylideneamino]imidazole-4-carboxamide isomerase (EC 5.3.1.16). Genes: hisA (PRCB_06855, A0A2M9WFV3)
  1-(5-phospho-beta-D-ribosyl)-5-[(5-phospho-beta-D-ribosylamino)methylideneamino]imidazole-4-carboxamide = 5-[(5-phospho-1-deoxy-D-ribulos-1-ylimino)methylamino]-1-(5-phospho-beta-D-ribosyl)imidazole-4-carboxamide [RHEA:15469]
Step 5 of 9: imidazole glycerol-phosphate synthase (EC 4.3.2.10). Genes: hisF (PRCB_06860, A0A2M9WFX4)
  5-[(5-phospho-1-deoxy-D-ribulos-1-ylimino)methylamino]-1-(5-phospho-beta-D-ribosyl)imidazole-4-carboxamide + L-glutamine = D-erythro-1-(imidazol-4-yl)glycerol 3-phosphate + 5-amino-1-(5-phospho-beta-D-ribosyl)imidazole-4-carboxamide + L-glutamate + H(+) [RHEA:24793]
Step 5 of 9: imidazole glycerol-phosphate synthase (EC 4.3.2.10); glutaminase (EC 3.5.1.2). Genes: hisH (PRCB_06850, A0A2M9WFV2)
  5-[(5-phospho-1-deoxy-D-ribulos-1-ylimino)methylamino]-1-(5-phospho-beta-D-ribosyl)imidazole-4-carboxamide + L-glutamine = D-erythro-1-(imidazol-4-yl)glycerol 3-phosphate + 5-amino-1-(5-phospho-beta-D-ribosyl)imidazole-4-carboxamide + L-glutamate + H(+) [RHEA:24793]
  L-glutamine + H2O = L-glutamate + NH4(+) [RHEA:15889]
Step 6 of 9: imidazoleglycerol-phosphate dehydratase (EC 4.2.1.19); histidinol-phosphatase (EC 3.1.3.15). Genes: hisB (PRCB_06845, A0A2M9WFV1)
  D-erythro-1-(imidazol-4-yl)glycerol 3-phosphate = 3-(imidazol-4-yl)-2-oxopropyl phosphate + H2O [RHEA:11040]
  L-histidinol phosphate + H2O = L-histidinol + phosphate [RHEA:14465]
Step 7 of 9: histidinol-phosphate transaminase (EC 2.6.1.9). Genes: hisC (PRCB_06840, A0A2M9WFU7)
  L-histidinol phosphate + 2-oxoglutarate = 3-(imidazol-4-yl)-2-oxopropyl phosphate + L-glutamate [RHEA:23744]
Step 9 of 9: histidinol dehydrogenase (EC 1.1.1.23). Genes: hisD (PRCB_06835, A0A2M9WFU9)
  L-histidinol + 2 NAD(+) + H2O = L-histidine + 2 NADH + 3 H(+) [RHEA:20641]
